A KEGG organism pathway
Organism: Leisingera caerulea (Prokaryotes > Bacteria > Alphaproteobacteria > Leisingera)
The steps and any description are KEGG's general ones. This genome's genes are matched to them by orthology.

[Reactions]
  L-Selenocysteine => L-Alanine + Hydrogen selenide. L-Selenocysteine + Reduced acceptor <=> Hydrogen selenide + L-Alanine + Acceptor (R03599, EC 4.4.1.16). Catalysed by cysteine desulfurase / selenocysteine lyase: K3721_08735.
  Hydrogen selenide => Selenophosphoric acid. ATP + Hydrogen selenide + H2O <=> AMP + Selenophosphoric acid + Orthophosphate (R03595, EC 2.7.9.3). Catalysed by selenide, water dikinase: selD (K3721_06785).
  Selenate => Adenylyl selenate. ATP + Selenate <=> Diphosphate + Adenylyl selenate (R04929, EC 2.7.7.4). Catalysed by sulfate adenylyltransferase: K3721_04725.
  Se-Methyl-L-selenocysteine => Methaneselenol. Se-Methyl-L-selenocysteine + H2O <=> Pyruvate + Ammonia + Methaneselenol (R09366, EC 4.4.1.1). Catalysed by cystathionine gamma-lyase: K3721_20835.
  L-Selenocystathionine => Selenohomocysteine. L-Selenocystathionine + H2O <=> Selenohomocysteine + Ammonia + Pyruvate (R04941, EC 4.4.1.13). Catalysed by cysteine-S-conjugate beta-lyase: K3721_00820.
  Selenohomocysteine => L-Selenomethionine. Selenohomocysteine + 5-Methyltetrahydropteroyltri-L-glutamate <=> L-Selenomethionine + Tetrahydropteroyltri-L-glutamate (R09365, EC 2.1.1.13). Catalysed by 5-methyltetrahydrofolate--homocysteine methyltransferase: K3721_08360, bmt (K3721_09685).
  L-Selenomethionine => Methaneselenol. L-Selenomethionine + H2O <=> Methaneselenol + Ammonia + 2-Oxobutanoate (R04770, EC 4.4.1.1, 4.4.1.11). Catalysed by cystathionine gamma-lyase: K3721_20835; methionine-gamma-lyase: K3721_19740.
  L-Selenomethionine => Selenomethionyl-tRNA(Met). ATP + L-Selenomethionine + tRNA(Met) <=> AMP + Diphosphate + Selenomethionyl-tRNA(Met) (R04773, EC 6.1.1.10). Catalysed by methionyl-tRNA synthetase: metG (K3721_12425).
  Selenite => Hydrogen selenide. Hydrogen selenide + 3 NADP+ + 3 H2O <=> Selenite + 3 NADPH + 5 H+ (R03596, EC 1.8.1.9). Catalysed by thioredoxin reductase (NADPH): trxB (K3721_04740).
  Methylselenic acid => Methaneselenol. 2 NADPH + 2 H+ + Methylselenic acid <=> 2 NADP+ + 2 H2O + Methaneselenol (R09372, EC 1.8.1.9). Catalysed by thioredoxin reductase (NADPH): trxB.

This pathway is Selenocompound metabolism - Leisingera caerulea.
KEGG pathway lcae00450
Class: Metabolism > Metabolism of other amino acids
